One subsystem of Vibrio_splendidus_S51_bc46_testmultiplegenomes (TheMEMOLab/SalmonMicrobialGenomeAtlas_SMGA), a genome-scale metabolic model of Vibrio splendidus: 22 reactions and 12 genes.

1. Carbamoyl-Phosphate Synthase (Glutamine-Hydrolysing), EC 6.3.5.5
   2 ATP + L-glutamine + H2O + Bicarbonate → 2 ADP + Carbamoyl phosphate + L-glutamate + 2 H+ + phosphate  (cytosol)
   Genes: Vibrio_splendidus_S51_bc46__testmultiplegenomes.RAST.CDS.481 and Vibrio_splendidus_S51_bc46__testmultiplegenomes.RAST.CDS.482

2. aspartate carbamoyltransferase, EC 2.1.3.2
   L-aspartate + Carbamoyl phosphate → N-Carbamoyl-L-aspartate + H+ + phosphate  (cytosol)
   Genes: (Vibrio_splendidus_S51_bc46__testmultiplegenomes.RAST.CDS.2976 or Vibrio_splendidus_S51_bc46__testmultiplegenomes.RAST.CDS.2787) or (Vibrio_splendidus_S51_bc46__testmultiplegenomes.RAST.CDS.2977 or Vibrio_splendidus_S51_bc46__testmultiplegenomes.RAST.CDS.2788)

3. Dihydroorotase, EC 3.5.2.3
   (S)-dihydroorotate + H2O ⇌ N-Carbamoyl-L-aspartate + H+  (cytosol)
   Genes: Vibrio_splendidus_S51_bc46__testmultiplegenomes.RAST.CDS.4609

4. CTP Synthase (Glutamine), EC 6.3.4.2
   ATP + L-glutamine + H2O + UTP → ADP + CTP + L-glutamate + 2 H+ + phosphate  (cytosol)
   Genes: Vibrio_splendidus_S51_bc46__testmultiplegenomes.RAST.CDS.2685

5. dihydoorotic acid dehydrogenase (quinone8)
   (S)-dihydroorotate + Ubiquinone-8 → Orotate + Ubiquinol-8  (cytosol)
   Genes: Vibrio_splendidus_S51_bc46__testmultiplegenomes.RAST.CDS.1696

6. Orotidine-5-phosphate pyrophosphate phosphoribosyltransferase
   Orotate + 5-Phospho-alpha-D-ribose 1-diphosphate → Orotidine 5-phosphate + Diphosphate  (cytosol)
   Genes: Vibrio_splendidus_S51_bc46__testmultiplegenomes.RAST.CDS.163

7. Orotidine-5-Phosphate Decarboxylase, EC 4.1.1.23
   H+ + Orotidine 5-phosphate → CO2 + UMP  (cytosol)
   Genes: Vibrio_splendidus_S51_bc46__testmultiplegenomes.RAST.CDS.1065

8. dihydroorotic acid (menaquinone-8)
   (S)-dihydroorotate + Menaquinone 8 → Menaquinol 8 + Orotate  (cytosol)
   Genes: Vibrio_splendidus_S51_bc46__testmultiplegenomes.RAST.CDS.1696

9. Uridine Kinase (ATP:Uridine), EC 2.7.1.213, 2.7.1.48
   ATP + Uridine → ADP + H+ + UMP  (cytosol)
   Genes: Vibrio_splendidus_S51_bc46__testmultiplegenomes.RAST.CDS.2175

10. cytidine kinase (dCTP:Cytidine)
   Cytidine + dCTP → CMP + dCDP + H+  (cytosol)
   Genes: Vibrio_splendidus_S51_bc46__testmultiplegenomes.RAST.CDS.2175

11. cytidine kinase (dUTP:Cytidine)
   Cytidine + dUTP → CMP + dUDP + H+  (cytosol)
   Genes: Vibrio_splendidus_S51_bc46__testmultiplegenomes.RAST.CDS.2175

12. cytidine kinase (dATP:Cytidine)
   Cytidine + dATP → CMP + dADP + H+  (cytosol)
   Genes: Vibrio_splendidus_S51_bc46__testmultiplegenomes.RAST.CDS.2175

13. cytidine kinase (dGTP:Cytidine)
   Cytidine + dGTP → CMP + dGDP + H+  (cytosol)
   Genes: Vibrio_splendidus_S51_bc46__testmultiplegenomes.RAST.CDS.2175

14. cytidine kinase (dTTP:Cytidine)
   Cytidine + dTTP → CMP + dTDP + H+  (cytosol)
   Genes: Vibrio_splendidus_S51_bc46__testmultiplegenomes.RAST.CDS.2175

15. uridine kinase (GTP:Uridine), EC 2.7.1.48
   GTP + Uridine → GDP + H+ + UMP  (cytosol)
   Genes: Vibrio_splendidus_S51_bc46__testmultiplegenomes.RAST.CDS.2175

16. uridine kinase (ITP:Uridine), EC 2.7.1.48
   ITP(3-) + Uridine → H+ + IDP(3-) + UMP  (cytosol)
   Genes: Vibrio_splendidus_S51_bc46__testmultiplegenomes.RAST.CDS.2175

17. uridine kinase (UTP:Uridine)
   Uridine + UTP → H+ + UDP + UMP  (cytosol)
   Genes: Vibrio_splendidus_S51_bc46__testmultiplegenomes.RAST.CDS.2175

18. uridine kinase (dCTP:Uridine)
   dCTP + Uridine → dCDP + H+ + UMP  (cytosol)
   Genes: Vibrio_splendidus_S51_bc46__testmultiplegenomes.RAST.CDS.2175

19. uridine kinase (dUTP:Uridine)
   dUTP + Uridine → dUDP + H+ + UMP  (cytosol)
   Genes: Vibrio_splendidus_S51_bc46__testmultiplegenomes.RAST.CDS.2175

20. uridine kinase (dATP:Uridine)
   dATP + Uridine → dADP + H+ + UMP  (cytosol)
   Genes: Vibrio_splendidus_S51_bc46__testmultiplegenomes.RAST.CDS.2175

21. uridine kinase (dGTP:Uridine)
   dGTP + Uridine → dGDP + H+ + UMP  (cytosol)
   Genes: Vibrio_splendidus_S51_bc46__testmultiplegenomes.RAST.CDS.2175

22. uridine kinase (dTTP:Uridine)
   dTTP + Uridine → dTDP + H+ + UMP  (cytosol)
   Genes: Vibrio_splendidus_S51_bc46__testmultiplegenomes.RAST.CDS.2175

Genes: Vibrio_splendidus_S51_bc46__testmultiplegenomes.RAST.CDS.2976, Vibrio_splendidus_S51_bc46__testmultiplegenomes.RAST.CDS.2787, Vibrio_splendidus_S51_bc46__testmultiplegenomes.RAST.CDS.2977, Vibrio_splendidus_S51_bc46__testmultiplegenomes.RAST.CDS.2788, Vibrio_splendidus_S51_bc46__testmultiplegenomes.RAST.CDS.481, Vibrio_splendidus_S51_bc46__testmultiplegenomes.RAST.CDS.482, Vibrio_splendidus_S51_bc46__testmultiplegenomes.RAST.CDS.2685, Vibrio_splendidus_S51_bc46__testmultiplegenomes.RAST.CDS.1696, Vibrio_splendidus_S51_bc46__testmultiplegenomes.RAST.CDS.4609, Vibrio_splendidus_S51_bc46__testmultiplegenomes.RAST.CDS.1065, Vibrio_splendidus_S51_bc46__testmultiplegenomes.RAST.CDS.163, Vibrio_splendidus_S51_bc46__testmultiplegenomes.RAST.CDS.2175

Subsystem: Pyrimidine synthesis